Organism: Vigna radiata var. radiata. Proteins placed by automatic annotation (unreviewed entries).

Member: glucose-1-phosphate adenylyltransferase (EC 2.7.7.27). Genes: LOC106756232 (A0A1S3TJX2), LOC106757210 (A0A1S3TNF4), LOC106762054 (A0A1S3U5F1), LOC106762605 (A0A1S3U7T3), LOC106765074 (A0A1S3UGH9), LOC106768666 (A0A1S3UTW4)
  alpha-D-glucose 1-phosphate + ATP + H(+) = ADP-alpha-D-glucose + diphosphate [RHEA:12120]
Member: starch synthase (EC 2.4.1.21). Genes: LOC106752882 (A0A1S3T8Q3), LOC106766569 (A0A1S3UL47), LOC106772035 (A0A1S3V5M9), LOC106774409 (A0A1S3VEV2), LOC106775746 (A0A1S3VJ65), LOC106777999 (A0A1S3VTH2), LOC106759330 (A0A3P9QNA7)
  [(1->4)-alpha-D-glucosyl](n) + ADP-alpha-D-glucose = [(1->4)-alpha-D-glucosyl](n+1) + ADP + H(+) [RHEA:18189]
Other members. Genes: LOC106757609 (A0A1S3TPW3), LOC106762405 (A0A1S3U707), LOC106780166 (A0A1S3W0C4), LOC106771165 (A0A3P9QN32), LOC106780356 (A0A3P9QNZ9)

Pathway: starch biosynthesis (glycan biosynthesis) in Vigna radiata var. radiata.
